Vitamins and Cofactor Biosynthesis in Rhizobacter gummiphilus NS21
Subsystem of EMBL GEMs Rhizobacter gummiphilus NS21, a genome-scale metabolic model of Rhizobacter gummiphilus NS21. It holds 4 reactions and 4 genes.
The model file names no subsystems; reactions are grouped by the subsystem or pathway that their identifiers have in BiGG, VMH, KEGG or MetaCyc, so a group may be only a fragment of its pathway.

1. Acyl Carrier Protein Synthase (ACPS), EC 3.6.1.-
   Coenzyme A + H2O → 2 H+ + Pantetheine 4'-phosphate + Adenosine 3',5'-bisphosphate  (cytosol)
   Genes: WP_085751954.1

2. Phosphopantothenate-cysteine ligase (PPNCL), EC 6.3.2.5
   D-4'-Phosphopantothenate + CTP + L-Cysteine → N-((R)-4-Phosphopantothenoyl)-L-cysteine + CDP + H+ + Phosphate  (cytosol)
   Genes: WP_085750859.1

3. Oxygen Independent coproporphyrinogen-III oxidase (CPPPGOAN2)
   2 S-Adenosyl-L-methionine + Coproporphyrinogen III + 2 Nicotinamide adenine dinucleotide phosphate - reduced + 2 Ferredoxin (oxidized form 4:2) → 2 CO2 + 2 5'-Deoxyadenosine + 2 H+ + 2 L-Methionine + 2 Nicotinamide adenine dinucleotide phosphate + Protoporphyrinogen IX + 2 Ferredoxin (reduced form 4:2)  (cytosol)
   Genes: WP_085753904.1

4. 2C-methyl-D-erythritol 2,4 cyclodiphosphate dehydratase (MECDPDH4)
   2-C-methyl-D-erythritol 2,4-cyclodiphosphate + H+ + Ferredoxin (reduced form 4:2) → 1-hydroxy-2-methyl-2-(E)-butenyl 4-diphosphate + H2O + Ferredoxin (oxidized form 4:2)  (cytosol)
   Genes: WP_085750998.1